A KEGG organism pathway
Organism: Mycobacterium branderi (Prokaryotes > Bacteria > Actinomycetota > Mycobacterium)
Projected from a reference pathway through KEGG orthologs, so not all of it need apply to this organism.

[Reaction sequence 1]
(1) 5-Phospho-alpha-D-ribose 1-diphosphate <=> 1-(5-Phospho-D-ribosyl)-ATP. 1-(5-Phospho-D-ribosyl)-ATP + Diphosphate <=> ATP + 5-Phospho-alpha-D-ribose 1-diphosphate (R01071, EC 2.4.2.17). Catalysed by ATP phosphoribosyltransferase: hisG (MBRA_36990).
(2) 1-(5-Phospho-D-ribosyl)-ATP => Phosphoribosyl-AMP. 1-(5-Phospho-D-ribosyl)-ATP + H2O <=> Phosphoribosyl-AMP + Diphosphate (R04035, EC 3.6.1.31). Catalysed by phosphoribosyl-ATP pyrophosphohydrolase: hisE (MBRA_36980).
(3) Phosphoribosyl-AMP => 5-(5-Phospho-D-ribosylaminoformimino)-1-(5-phosphoribosyl)-imidazole-4-carboxamide. Phosphoribosyl-AMP + H2O <=> 5-(5-Phospho-D-ribosylaminoformimino)-1-(5-phosphoribosyl)-imidazole-4-carboxamide (R04037, EC 3.5.4.19). Catalysed by phosphoribosyl-AMP cyclohydrolase: hisI (MBRA_41390).
(4) 5-(5-Phospho-D-ribosylaminoformimino)-1-(5-phosphoribosyl)-imidazole-4-carboxamide <=> N-(5'-Phospho-D-1'-ribulosylformimino)-5-amino-1-(5''-phospho-D-ribosyl)-4-imidazolecarboxamide (R04640, EC 5.3.1.16). Catalysed by phosphoribosyl isomerase A: priA_1 (MBRA_41420).
(5) N-(5'-Phospho-D-1'-ribulosylformimino)-5-amino-1-(5''-phospho-D-ribosyl)-4-imidazolecarboxamide => D-erythro-1-(Imidazol-4-yl)glycerol 3-phosphate. N-(5'-Phospho-D-1'-ribulosylformimino)-5-amino-1-(5''-phospho-D-ribosyl)-4-imidazolecarboxamide + L-Glutamine <=> D-erythro-1-(Imidazol-4-yl)glycerol 3-phosphate + 1-(5'-Phosphoribosyl)-5-amino-4-imidazolecarboxamide + L-Glutamate (R04558, EC 4.3.2.10). Catalysed by imidazole glycerol-phosphate synthase subunit HisF: hisF (MBRA_41400); imidazole glycerol-phosphate synthase subunit HisH: hisH (MBRA_41430).
(6) D-erythro-1-(Imidazol-4-yl)glycerol 3-phosphate => 3-(Imidazol-4-yl)-2-oxopropyl phosphate. D-erythro-1-(Imidazol-4-yl)glycerol 3-phosphate <=> 3-(Imidazol-4-yl)-2-oxopropyl phosphate + H2O (R03457, EC 4.2.1.19). Catalysed by imidazoleglycerol-phosphate dehydratase: hisB (MBRA_41440).
(7) 3-(Imidazol-4-yl)-2-oxopropyl phosphate <=> L-Histidinol phosphate. L-Histidinol phosphate + 2-Oxoglutarate <=> 3-(Imidazol-4-yl)-2-oxopropyl phosphate + L-Glutamate (R03243, EC 2.6.1.9). Catalysed by histidinol-phosphate aminotransferase: hisC (MBRA_41450), MBRA_05850, pat (MBRA_17420), MBRA_35780.
(8) L-Histidinol phosphate => L-Histidinol. L-Histidinol phosphate + H2O <=> L-Histidinol + Orthophosphate (R03013, EC 3.1.3.15). Catalysed by histidinol-phosphatase: MBRA_01190.
(9) L-Histidinol => L-Histidinal. L-Histidinol + NAD+ <=> L-Histidinal + NADH + H+ (R03012, EC 1.1.1.23). Catalysed by histidinol dehydrogenase: hisD (MBRA_41460).
(10) L-Histidinal => L-Histidine. L-Histidinal + H2O + NAD+ <=> L-Histidine + NADH + H+ (R01163, EC 1.1.1.23). Catalysed by histidinol dehydrogenase: hisD.

[Reaction sequence 2]
(1) L-Glutamate + L-Cysteine => gamma-L-Glutamyl-L-cysteine. ATP + L-Glutamate + L-Cysteine <=> ADP + Orthophosphate + gamma-L-Glutamyl-L-cysteine (R00894, EC 6.3.2.2). Catalysed by glutamate---cysteine ligase: egtA (MBRA_18280).
(2) New starting compound: L-Histidine => Hercynine. L-Histidine + 3 S-Adenosyl-L-methionine + H+ <=> Hercynine + 3 S-Adenosyl-L-homocysteine (R01169, EC 2.1.1.44). Catalysed by L-histidine Nalpha-methyltransferase: egtD (MBRA_18310).
(3) gamma-L-Glutamyl-L-cysteine + Hercynine => gamma-L-Glutamyl-S-(hercyn-2-yl)-L-cysteine S-oxide. Hercynine + gamma-L-Glutamyl-L-cysteine + Oxygen <=> gamma-L-Glutamyl-S-(hercyn-2-yl)-L-cysteine S-oxide + H2O (R11013, EC 1.14.99.50). Catalysed by gamma-glutamyl hercynylcysteine S-oxide synthase: egtB (MBRA_18290).
(4) gamma-L-Glutamyl-S-(hercyn-2-yl)-L-cysteine S-oxide => S-(Hercyn-2-yl)-L-cysteine S-oxide. gamma-L-Glutamyl-S-(hercyn-2-yl)-L-cysteine S-oxide + H2O <=> S-(Hercyn-2-yl)-L-cysteine S-oxide + L-Glutamate (R11021, EC 3.5.1.118). Catalysed by gamma-glutamyl hercynylcysteine S-oxide hydrolase: egtC (MBRA_18300).
(5) S-(Hercyn-2-yl)-L-cysteine S-oxide => Ergothioneine. S-(Hercyn-2-yl)-L-cysteine S-oxide + Reduced acceptor <=> Ergothioneine + Pyruvate + Ammonia + Acceptor (R11023, EC 4.4.1.36). Catalysed by hercynylcysteine S-oxide lyase: egtE (MBRA_18320).

[Further reactions]
  Imidazole-4-acetaldehyde => Imidazole-4-acetate. Imidazole-4-acetaldehyde + NAD+ + H2O <=> Imidazole-4-acetate + NADH + H+ (R04065, EC 1.2.1.3). Catalysed by aldehyde dehydrogenase (NAD+): MBRA_31390, MBRA_32880, MBRA_50400, MBRA_51760, MBRA_55620, MBRA_56760, MBRA_12920, MBRA_14200, MBRA_14700, MBRA_15520, aldA (MBRA_21640).
  N-Methylhistamine => Methylimidazole acetaldehyde. N-Methylhistamine + H2O + Oxygen <=> Methylimidazole acetaldehyde + Ammonia + Hydrogen peroxide (R04674, EC 1.4.3.4). Catalysed by monoamine oxidase: aofH_1 (MBRA_02030), aofH_2 (MBRA_08350).

Name of this pathway: Histidine metabolism - Mycobacterium branderi
KEGG pathway mbrd00340
Class: Metabolism > Amino acid metabolism

[Modules complete in this genome]
  Histidine biosynthesis, PRPP => histidine (M00026)
  Ergothioneine biosynthesis, bacteria, histidine => ergothioneine (M01062)
